# Protein modification > glycosylation > N-linked glycosylation > oligosaccharyl transferase (OST) complex > component OST1

Organism: Ceratophyllum demersum
Source: MapMan bin assignment (PLAZA 5.0)

Genes assigned to this bin (3):
- CDE04G2806
- CDE07G1005
- CDE08G1360

Identifier: 18.1.1.5.1
Parent bin: Protein modification > glycosylation > N-linked glycosylation > oligosaccharyl transferase (OST) complex
